Taurine and hypotaurine metabolism in Paraburkholderia fungorum
Subsystem of Paraburkholderia_fungorum_MAG_03_testmultiplegenomes (TheMEMOLab/SalmonMicrobialGenomeAtlas_SMGA), a genome-scale metabolic model of Paraburkholderia fungorum. It holds 4 reactions and 6 genes.
The model file names no subsystems; reactions are grouped by the subsystem or pathway that their identifiers have in BiGG, VMH, KEGG or MetaCyc, so a group may be only a fragment of its pathway.

reaction | equation | compartment | EC | gene rule | PMID
R_rxn00173: acetyl CoA phosphate acetyltransferase | Phosphate + Acetyl-CoA <-> Coenzyme A + Acetyl phosphate | cytosol | 2.3.1.8 | Paraburkholderia_fungorum_MAG_03__testmultiplegenomes.RAST.CDS.4488 or Paraburkholderia_fungorum_MAG_03__testmultiplegenomes.RAST.CDS.4460 | -
R_rxn00225: ATP acetate phosphotransferase | ATP + Acetate <-> ADP + Acetyl phosphate | cytosol | 2.7.2.1, 2.7.2.15 | Paraburkholderia_fungorum_MAG_03__testmultiplegenomes.RAST.CDS.3415 or Paraburkholderia_fungorum_MAG_03__testmultiplegenomes.RAST.CDS.4487 | -
R_rxn03923: acetyl phosphate sulfite S acetyltransferase acyl phosphate hydrolysing 2 oxoethyl forming | Phosphate + sacald <-> Acetyl phosphate + Sulfite | cytosol | 2.3.3.15 | Paraburkholderia_fungorum_MAG_03__testmultiplegenomes.RAST.CDS.4461 | -
R_rxn03630: Taurine 2 oxoglutarate O2 oxidoreductase sulfite forming | O2 + 2-Oxoglutarate + Taurine -> CO2 + Succinate + Sulfite + Aminoacetaldehyde | cytosol | 1.14.11.17 | Paraburkholderia_fungorum_MAG_03__testmultiplegenomes.RAST.CDS.4156 | -

Genes: Paraburkholderia_fungorum_MAG_03__testmultiplegenomes.RAST.CDS.4488, Paraburkholderia_fungorum_MAG_03__testmultiplegenomes.RAST.CDS.4460, Paraburkholderia_fungorum_MAG_03__testmultiplegenomes.RAST.CDS.3415, Paraburkholderia_fungorum_MAG_03__testmultiplegenomes.RAST.CDS.4487, Paraburkholderia_fungorum_MAG_03__testmultiplegenomes.RAST.CDS.4156, Paraburkholderia_fungorum_MAG_03__testmultiplegenomes.RAST.CDS.4461